Oxidative phosphorylation in Ototyphlonemertes lactea

Class: Energy metabolism. Proteins placed by automatic annotation (unreviewed entries).

Member: cytochrome-c oxidase (EC 7.1.1.9). Genes: COI (A0A088FFT8)
  4 Fe(II)-[cytochrome c] + O2 + 8 H(+)(in) = 4 Fe(III)-[cytochrome c] + 2 H2O + 4 H(+)(out) [RHEA:11436]
